CASP8 activity is inhibited

Organism: Rattus norvegicus
Source: Reactome R-RNO-5218900; GO: negative regulation of endopeptidase activity (GO:0010951)

Inferred computationally, by protein orthology, from the curated human pathway; names of forms and residue numbers follow that pathway's proteins.

Evidence (PubMed): 10969767, 9087414, 21737330, 12181749, 23410748, 17591907, 11101870, 10521396, 15814722, 9740801

Parent pathway: Regulation of necroptotic cell death

Steps (the source gives no order):

1. FLIP(L) and procaspase-8 form heterodimer
Inputs: DISC:procaspase-8 [plasma membrane] + CFLAR(1-376) [cytosol]
Outputs: DISC:procaspase-8:FLIP(L) [plasma membrane]
Where:
  DISC:procaspase-8 = complex of DISC, CASP8(1-479)
  DISC = any of FASL:FAS Receptor Trimer:FADD, TRADD:TRAF2:RIPK1:FADD, TNFSF10:TNFRSF10A,B:FADD
  FASL:FAS Receptor Trimer:FADD = complex of 2 FADD, FASL:FAS Receptor Trimer
  FASL:FAS Receptor Trimer = complex of 3 FASL:FAS Receptor monomer
  FASL:FAS Receptor monomer = complex of FASLG(1-281), FAS
  TRADD:TRAF2:RIPK1:FADD = complex of 2 FADD, TRAF2:TRADD:RIPK1
  TRAF2:TRADD:RIPK1 = complex of 3 TRAF2, 3 TRADD, RIPK1
  TNFSF10:TNFRSF10A,B:FADD = complex of 2 FADD, TNFSF10:TNFRSF10A,B Trimer
  TNFSF10:TNFRSF10A,B Trimer = complex of 3 TNFSF10:TNFRSF10A,B
  TNFSF10:TNFRSF10A,B = complex of A0A0U5J7B5, DR4,DR5
  DR4,DR5 = any of A0A0G2JZE1(24-468), A0A0G2JZE1(56-440)
  DISC:procaspase-8:FLIP(L) = complex of DISC:procaspase-8, CFLAR(1-480)
Evidence (PubMed): 21235526, 12110583, 21737330, 12861043, 9880531, 20951169, 22675671, 12215447, 15972663, 11463813, 19416807, 28462525, 15209560, 21368763, 26990987
Follows, from another pathway: FASL:FAS Receptor Trimer:FADD complex binds pro-Caspase-8 (in FasL/ CD95L signaling); TRAIL:TRAIL Receptor Trimer:FADD complex binds procaspase-8 (in TRAIL signaling)

2. FLIP(S) and procaspase-8 form heterodimer
Inputs: DISC:procaspase-8 [plasma membrane] + Cflar [cytosol]
Outputs: DISC:procaspase-8:FLIP(S) [plasma membrane]
Where:
  DISC:procaspase-8:FLIP(S) = complex of DISC:procaspase-8, Cflar
Evidence (PubMed): 21235526, 18190721, 11463813, 9880531, 15886205, 19343040
Follows, from another pathway: FASL:FAS Receptor Trimer:FADD complex binds pro-Caspase-8 (in FasL/ CD95L signaling); TRAIL:TRAIL Receptor Trimer:FADD complex binds procaspase-8 (in TRAIL signaling)

Genes (10): A0A0G2JZE1, A0A0U5J7B5, Casp8, Cflar, Fadd, Fas, Faslg, Ripk1, Tradd, Traf2